1192864.20 (emmamglass/ProbioticsAndWomensHealth): Fatty Acid Degradation
Organism: Leptospira mayottensis 200901116
9 reactions and 29 genes.
The model file names no subsystems; reactions are grouped by the subsystem or pathway that their identifiers have in BiGG, VMH, KEGG or MetaCyc, so a group may be only a fragment of its pathway.
Gene identifiers with a prefix, such as tpe:Tpen_1516, appear to be sequence matches in KEGG and can belong to other species.

1. primary_alcohol:NAD+ oxidoreductase, EC 1.1.1.1, 1.1.1.71
   1-Alcohol + NAD <=> RCHO + NADH + H+  (cytosol)
   Genes: tpe:Tpen_1516 or caby:Cabys_569 or lil:LA_0325 or lbj:LBJ_2359 or bxe:Bxe_C1266 or bsj:UP17_09130

2. Aldehyde:NAD+ oxidoreductase, EC 1.2.1.3, 1.2.1.5
   H2O + NAD + RCHO <=> Fatty acid + NADH + 2 H+  (cytosol)
   Genes: lic:LIC_12761 or lmay:DPV73_02815 or sld:T261_0279

3. Butanoyl-CoA:oxygen 2-oxidoreductase, EC 1.3.3.6, 1.3.8.1, 1.3.99.-
   Butyryl-CoA + FAD <=> Crotonyl-CoA + FADH2  (cytosol)
   Genes: lmay:DPV73_08570 or porl:BG023_112656 or lmay:DPV73_12195 or lmay:DPV73_02220 or lmay:DPV73_06340 or lib:E4T55_02095 or lmay:DPV73_12760 or fnu:FN1424 or lbi:LEPBI_I1259 or laj:A0128_11770

4. Probable Enoyl-Coa Hydratase/Isomerase, EC 4.2.1.-, 4.2.1.17, 4.2.1.55
   Crotonyl-CoA + H2O <=> (S)-3-Hydroxybutyryl-CoA  (cytosol)
   Genes: lie:LIF_A2931 or lmay:DPV73_08505 or lmay:DPV73_14255 or lmay:DPV73_03805 or lmay:DPV73_17755

5. Long-Chain-3-Hydroxyacyl-Coa Dehydrogenase, EC 1.1.1.211, 1.1.1.35
   NAD + (S)-3-Hydroxybutyryl-CoA <=> NADH + H+ + Acetoacetyl-CoA  (cytosol)
   Genes: vcp:H9L18_12175

6. Acetyl-Coa C-Acyltransferase, Putative / 3-Ketoacyl-Coa Thiolase, Putative, EC 2.3.1.9
   2 Acetyl-CoA <=> Acetoacetyl-CoA + CoA  (cytosol)
   Genes: lmay:DPV73_06070 or lmay:DPV73_02205 or lmay:DPV73_06335 or lmay:DPV73_02300

7. Lauroyl-CoA:(acceptor) 2,3-oxidoreductase, EC 1.3.3.6, 1.3.99.-, 1.3.99.13
   FADH2 + (2E)-Dodecenoyl-CoA => Lauroyl-CoA + FAD  (cytosol)
   Genes: lmay:DPV73_08570 or porl:BG023_112656 or lmay:DPV73_12195 or lmay:DPV73_02220 or lmay:DPV73_06340 or lib:E4T55_02095 or lmay:DPV73_12760 or lbi:LEPBI_I1259 or laj:A0128_11770

8. Octanoyl-CoA:oxygen 2-oxidoreductase, EC 1.3.3.6, 1.3.99.-, 1.3.99.13
   FADH2 + (2E)-Octenoyl-CoA => Octanoyl-CoA + FAD  (cytosol)
   Genes: lmay:DPV73_08570 or porl:BG023_112656 or lmay:DPV73_12195 or lmay:DPV73_02220 or lmay:DPV73_06340 or lib:E4T55_02095 or lmay:DPV73_12760 or lbi:LEPBI_I1259 or laj:A0128_11770

9. Decanoyl-CoA:(acceptor) 2,3-oxidoreductase, EC 1.3.3.6, 1.3.99.-, 1.3.99.13
   FADH2 + (2E)-Decenoyl-CoA => Decanoyl-CoA + FAD  (cytosol)
   Genes: lmay:DPV73_08570 or porl:BG023_112656 or lmay:DPV73_12195 or lmay:DPV73_02220 or lmay:DPV73_06340 or lib:E4T55_02095 or lmay:DPV73_12760 or lbi:LEPBI_I1259 or laj:A0128_11770

Genes: lie:LIF_A2931, lmay:DPV73_08505, lmay:DPV73_14255, lmay:DPV73_03805, lmay:DPV73_17755, tpe:Tpen_1516, caby:Cabys_569, lil:LA_0325, lbj:LBJ_2359, bxe:Bxe_C1266, bsj:UP17_09130, lmay:DPV73_08570, porl:BG023_112656, lmay:DPV73_12195, lmay:DPV73_02220, lmay:DPV73_06340, lib:E4T55_02095, lmay:DPV73_12760, fnu:FN1424, lbi:LEPBI_I1259, laj:A0128_11770, lic:LIC_12761, lmay:DPV73_02815, sld:T261_0279, lmay:DPV73_06070, lmay:DPV73_02205, lmay:DPV73_06335, lmay:DPV73_02300, vcp:H9L18_12175